Organism: Malus domestica
Source: MapMan bin assignment (PLAZA 5.0)

Genes assigned to this bin (2):
- MD06G1201700
- MD14G1210700

MapMan bin: Secondary metabolism > phenolics > flavonoid biosynthesis > dihydroflavonols > flavonoid 3'-hydroxylase
Identifier: 9.2.2.5.1
Parent bin: Secondary metabolism > phenolics > flavonoid biosynthesis > dihydroflavonols
